DUMP biosynthesis in Rhodanobacter thiooxydans

Class: Pyrimidine metabolism. Proteins placed by automatic annotation (unreviewed entries).

Sub-pathway: dUMP from dCTP (dUTP route)
Step 1 of 2: dCTP deaminase (EC 3.5.4.13). Genes: dcd (RHOFW104T7_15195, A0A154QG64)
  dCTP + H2O + H(+) = dUTP + NH4(+) [RHEA:22680]
Step 2 of 2: dUTP diphosphatase (EC 3.6.1.23). Genes: dut (RHOFW104T7_05175, A0A154QLS5)
  dUTP + H2O = dUMP + diphosphate + H(+) [RHEA:10248]
